One subsystem of EMBL GEMs Filomicrobium insigne CGMCC 1 6497, a genome-scale metabolic model of Filomicrobium insigne CGMCC 1 6497: 3 reactions and 2 genes.
The model file names no subsystems; reactions are grouped by the subsystem or pathway that their identifiers have in BiGG, VMH, KEGG or MetaCyc, so a group may be only a fragment of its pathway.

- D-Fructose 1-phosphate ⇌ Dihydroxyacetone phosphate + D-Glyceraldehyde in the cytosol. D Fructose 1 phosphate D glyceraldehyde 3 phosphate lyase (EC 4.1.2.13), no gene assigned.
- GTP + H+ + D-Mannose 1-phosphate → GDP-D-mannose + Diphosphate in the cytosol. Mannose 1 phosphate guanylyltransferase (EC 2.7.7.13), encoded by WP_090226337.1.
- NAD+ + D-Sorbitol → D-Fructose + H+ + NADH in the cytosol. D sorbitol dehydrogenase  D fructose producing (EC 1.1.1.15), encoded by WP_082101240.1.

Genes: WP_090226337.1, WP_082101240.1

Subsystem: Fructose and mannose metabolism